Complement C4-B (Complement C4, C4, UniProt Q8R403)

Organism: Rattus norvegicus

Function
Non-enzymatic component of C3 and C5 convertases and thus essential for the propagation of the classical complement pathway. Covalently binds to immunoglobulins and immune complexes and enhances the solubilization of immune aggregates and the clearance of IC through CR1 on erythrocytes (By similarity).

Reactions it takes part in
Complement C4 => Complement C4-B + Complement component 4A 
Complement C2-A + Complement C4-B => C3C5 convertase (2)

Regulation
Complement C4-B activates (+) C3C5 convertase (2)